# Hormone signaling - Phascolarctos cinereus (koala)
KEGG pathway pcw04081
Organism: Phascolarctos cinereus (koala) (Eukaryotes > Animals > Mammals > other Metatheria)
Derived from the reference map by orthology, which does not show that the pathway is active here.
Class: Environmental Information Processing > Signaling molecules and interaction

Interactions and regulation (reference wiring, genes placed by orthology):
- Key: -> activation, -| inhibition, => induced expression, =| repressed expression, --- binding, -+- dissociation, ..> indirect effect, -/- lost interaction, ... state change.
- TRH -> TRHR/110206421 [TRHR]/110210313 [TRHR]
- TRHR/110206421 [TRHR]/110210313 [TRHR] -> GNAQ group (GNAQ, GNA11, GNA14, GNA15, GNB1, GNB2, GNB3, GNB4, GNB5, GNG3, GNG4, GNG5, GNG7, GNG8, GNG10, GNG11, GNG12, GNG14, GNG13, GNGT1, GNGT2)
- GNAQ group -> PLCB3 group (PLCB3, PLCB1, PLCB4, PLCB2)
- NPPA -> NPR1; NPR3
- NPR1 -> 3',5'-Cyclic GMP
- 3',5'-Cyclic GMP -> PRKG1/PRKG2
- NPR3 -> GNAI1 group (GNAI1, GNAI2, GNAI3, GNAO1, GNB1, GNB2, GNB3, GNB4, GNB5, GNG3, GNG4, GNG5, GNG7, GNG8, GNG10, GNG11, GNG12, GNG14, GNG13, GNGT1, GNGT2)
- GNAI1 group -| ADCY1 group (ADCY1, ADCY2, ADCY3, ADCY4, ADCY5, ADCY6, ADCY7, ADCY8, ADCY9)
- ADCY1 group -> 3',5'-Cyclic AMP
- 3',5'-Cyclic AMP -> PRKACB/PRKACA/110199822 [PKA]
- Urodilatin -> NPR3; NPR1
- GHRH -> GHRHR
- GHRHR -> GNAS group (GNAS, GNB1, GNB2, GNB3, GNB4, GNB5, GNG3, GNG4, GNG5, GNG7, GNG8, GNG10, GNG11, GNG12, GNG14, GNG13, GNGT1, GNGT2)
- GNAS group -> ADCY1 group
- SST -> SSTR1 group (SSTR1, SSTR2, SSTR3, SSTR4, SSTR5)
- SSTR1 group -> GNAI1 group
- GNRH1/GNRH2 -> GNRHR/GNRHR2
- GNRHR/GNRHR2 -> GNAQ group; GNAS group
- CRH group (CRH, UCN, UCN3, UCN2) -> CRHR1/CRHR2
- CRHR1/CRHR2 -> GNAQ group; GNAI1 group; GNAS group
- NPPB -> NPR1; NPR3
- NPPC -> NPR2/110200851 [NPR2]; NPR3
- NPR2/110200851 [NPR2] -> 3',5'-Cyclic GMP
- L-Noradrenaline/L-Adrenaline -> ADRA1A/ADRA1B/ADRA1D; ADRA2A/ADRA2B/ADRA2C; ADRB1/ADRB2/ADRB3
- ADRB1/ADRB2/ADRB3 -> GNAS group; GNAI1 group
- ADRA2A/ADRA2B/ADRA2C -> GNAI1 group
- ADRA1A/ADRA1B/ADRA1D -> GNAQ group
- PRLH -> PRLHR
- PRLHR -> GNAQ group; GNAI1 group
- HCRTR2 -> GNAQ group; GNAS group
- AGT -> AGTR1; AGTR2
- AGTR2 -> GNAI1 group
- GNAI1 group -> NOS1
- AGTR1 -> GNAQ group
- HAMP -| SLC40A1/LOC110213019
- Dopamine -> DRD1/DRD5; DRD2/DRD3/DRD4; the complex of DRD1 + DRD2
- DRD2/DRD3/DRD4 -> GNAI1 group
- DRD1/DRD5 -> GNAS group
- DRD1 -> GNAQ group
- DRD1 --- DRD2
- PMCH -> MCHR1/MCHR2
- MCHR1/MCHR2 -> GNAQ group; GNAI1 group
- OXT/110221109 [OXT] -> OXTR
- OXTR -> GNAQ group
- AVP/110221127 [AVP] -> AVPR1A/AVPR1B; AVPR2
- AVPR2 -> GNAQ group
- AVPR1A/AVPR1B -> GNAS group
- IGF1/IGF2 -> IGF1R
- IGF1R -> IRS1/IRS4/IRS2
- IRS1/IRS4/IRS2 -> PIK3CD group (PIK3CD, PIK3CA, PIK3CB, PIK3R3, PIK3R1, PIK3R2)
- INS -> INSR
- INSR -> IRS1/IRS4/IRS2
- GCG -> GCGR
- GCGR -> GNAS group; GNAQ group
- PENK/PDYN/PNOC -> OPRD1 group (OPRD1, OPRK1, OPRM1, OPRL1)
- OPRD1 group -> GNAQ group; GNAI1 group
- TSHB/CGA -> TSHR
- TSHR -> GNAS group; GNAQ group
- 110215837 [GH] -> GHR
- GHR -> JAK2
- JAK2 -> STAT5B/110198414 [STAT5A]
- beta-Endorphin -> OPRD1 group
- IAPP -> CALCR group (CALCR, RAMP1, RAMP2, RAMP3)
- CALCR group -> GNAS group
- EPO -> EPOR
- EPOR -> JAK2
- GHRL -> GHSR
- GHSR -> GNAS group; GNAQ group
- CGA/110219772 [LHB] -> LHCGR
- LHCGR -> GNAS group; GNAQ group
- alpha-Melanotropin/beta-Melanotropin/gamma-Melanotropin -> MC2R group (MC2R, MC3R, MC4R, MC5R)
- MC2R group -> GNAS group; GNAI1 group; GNAQ group
- Corticotropin -> MC2R group
- 3',5'-Cyclic AMP -> RAPGEF3/RAPGEF4
- GAST -> CCKBR
- CCKBR -> GNAQ group; GNA12 group (GNA12, GNA13, GNB1, GNB2, GNB3, GNB4, GNB5, GNG3, GNG4, GNG5, GNG7, GNG8, GNG10, GNG11, GNG12, GNG14, GNG13, GNGT1, GNGT2)
- GNA12 group -> RHOA/110209670 [RHOA]
- GUCA2B/GUCA2A -> GUCY2C
- GUCY2C -> 3',5'-Cyclic GMP
- CCK -> CCKAR/CCKBR
- CCKAR/CCKBR -> GNAQ group; GNA12 group
- GIP -> GIPR
- GIPR -> GNAS group
- PRL -> PRLR
- PRLR -> JAK2
- JAK2 -> STAT3/STAT5B/110198414 [STAT5A]
- Triiodothyronine -> THRA/THRB
- VIP -> VIPR1/VIPR2
- VIPR1/VIPR2 -> GNAS group; GNAI1 group; GNAQ group
- Glucagon-like peptide 1 -> GLP1R
- GLP1R -> GNAS group; GNAQ group
- CALCB -> CALCR
- CALCR -> GNAS group; GNAI1 group; GNAQ group
- Triiodothyronine -> ITGAV/ITGB3
- ITGAV/ITGB3 -> PLCB3 group; SRC
- Thyroxine -> ITGAV/ITGB3
- Calcitonin gene-related peptide 1/Calcitonin gene-related peptide 2 -> CALCR
- MLN -> MLNR
- AMH -> AMHR2
- AMHR2 -> SMAD1/SMAD5/SMAD9
- AMHR2 --- ACVR1 group (ACVR1, BMPR1A, BMPR1B, 110203169 [BMPR1B], 110203408 [BMPR1B], 110203555 [BMPR1B])
- SMAD1/SMAD5/SMAD9 -> SMAD4
- Estradiol-17beta -> ESR1/ESR2; GPER1
- GPER1 -> GNAS group
- ESR1/ESR2 -> SRC
- SRC -> PIK3CD group
- PTH -> PTH1R
- PTH1R -> GNAQ group; GNAS group
- PTHLH/110217265 [PTHLH] -> PTH1R
- ADIPOQ -> ADIPOR2/ADIPOR1
- ADIPOR2/ADIPOR1 -> APPL1
- APPL1 -> STK11
- LEP -> LEPR
- LEPR -> JAK2

Genes:
- PIK3CD (110199476): phosphatidylinositol 4,5-bisphosphate 3-kinase catalytic subunit delta isoform [K00922; EC 2.7.1.153]
- PIK3CA (110204454): phosphatidylinositol 4,5-bisphosphate 3-kinase catalytic subunit alpha isoform [K00922; EC 2.7.1.153]
- PIK3CB (110208219): phosphatidylinositol 4,5-bisphosphate 3-kinase catalytic subunit beta isoform isoform X1 [K00922; EC 2.7.1.153]
- DIO1 (110209375): type I thyroxine 5'-deiodinase [K01562; EC 1.21.99.4]
- PIK3R3 (110209293): phosphatidylinositol 3-kinase regulatory subunit gamma [K02649]
- PIK3R1 (110216530): phosphatidylinositol 3-kinase regulatory subunit alpha isoform X1 [K02649]
- PIK3R2 (110223395): phosphatidylinositol 3-kinase regulatory subunit beta [K02649]
- ADRA1A (110222629): alpha-1A adrenergic receptor isoform X1 [K04135]
- ADRA1B (110212403): alpha-1B adrenergic receptor [K04136]
- ADRA1D (110218424): alpha-1D adrenergic receptor [K04137]
- ADRA2A (110209505): alpha-2A adrenergic receptor [K04138]
- ADRA2B (110209755): alpha-2B adrenergic receptor [K04139]
- ADRA2C (110212274): alpha-2C adrenergic receptor [K04140]
- ADRB1 (110209527): beta-1 adrenergic receptor isoform X1 [K04141]
- ADRB2 (110196049): beta-2 adrenergic receptor [K04142]
- ADRB3 (110207591): beta-3 adrenergic receptor isoform X1 [K04143]
- DRD1 (110196092): D(1A) dopamine receptor [K04144]
- DRD2 (110210666): D(2) dopamine receptor isoform X1 [K04145]
- DRD3 (110222242): D(3) dopamine receptor isoform X1 [K04146]
- DRD4 (110202979): D(4) dopamine receptor [K04147]
- AGTR1 (110204798): type-1 angiotensin II receptor [K04166]
- AGTR2 (110192378): type-2 angiotensin II receptor [K04167]
- CCKAR (110210718): cholecystokinin receptor type A [K04194]
- CCKBR (110200581): gastrin\/cholecystokinin type B receptor [K04195]
- MC2R (110207811): adrenocorticotropic hormone receptor [K04200]
- MC3R (110206687): LOW QUALITY PROTEIN: melanocortin receptor 3 [K04201]
- MC4R (110214735): melanocortin receptor 4 [K04202]
- MC5R (110207810): melanocortin receptor 5 [K04203]
- OPRD1 (110205975): delta-type opioid receptor [K04213]
- OPRK1 (110221408): kappa-type opioid receptor isoform X1 [K04214]
- OPRM1 (110208571): mu-type opioid receptor isoform X1 [K04215]
- OPRL1 (110205236): nociceptin receptor isoform X1 [K04216]
- SSTR1 (110211816): somatostatin receptor type 1 [K04217]
- SSTR2 (110219246): somatostatin receptor type 2 [K04218]
- SSTR3 (110205747): somatostatin receptor type 3 [K04219]
- SSTR4 (110210415): somatostatin receptor type 4 [K04220]
- SSTR5 (110221861): somatostatin receptor type 5 [K04221]
- AVPR1A (110211013): vasopressin V1a receptor [K04226]
- AVPR1B (110219688): LOW QUALITY PROTEIN: vasopressin V1b receptor [K04227]
- AVPR2 (110201513): vasopressin V2 receptor isoform X1 [K04228]
- OXTR (110199089): oxytocin receptor [K04229]
- HCRTR2 (110217912): orexin receptor type 2 [K04239]
- GPER1 (110202499): G-protein coupled estrogen receptor 1 [K04246]
- LHCGR (110218572): lutropin-choriogonadotropic hormone receptor isoform X1 [K04248]
- TSHR (110200916): LOW QUALITY PROTEIN: thyrotropin receptor [K04249]
- GNRHR (110217426): gonadotropin-releasing hormone receptor [K04280]
- GNRHR2 (110219988): gonadotropin-releasing hormone II receptor-like [K04280]
- TRHR (110196855): thyrotropin-releasing hormone receptor [K04282]
- 110206421: thyrotropin-releasing hormone receptor-like [K04282]
- 110210313: thyrotropin-releasing hormone receptor-like isoform X1 [K04282]
- GHSR (110203279): growth hormone secretagogue receptor type 1 [K04284]
- PRLHR (110209562): prolactin-releasing peptide receptor-like [K04314]
- MCHR1 (110205595): melanin-concentrating hormone receptor 1 [K04320]
- 110199822: cAMP-dependent protein kinase catalytic subunit alpha [K04345; EC 2.7.11.11]
- PRKACB (110209926): cAMP-dependent protein kinase catalytic subunit beta [K04345; EC 2.7.11.11]
- PRKACA (110214178): cAMP-dependent protein kinase catalytic subunit alpha isoform X1 [K04345; EC 2.7.11.11]
- GNA12 (110200100): guanine nucleotide-binding protein subunit alpha-12 [K04346]
- GNG12 (110212886): guanine nucleotide-binding protein G(I)/G(S)/G(O) subunit gamma-12 [K04347]
- GNG14 (110214163): uncharacterized LOC105372280 homolog [K04347]
- RAPGEF4 (110211578): rap guanine nucleotide exchange factor 4 isoform X1 [K04351]
- JAK2 (110221618): LOW QUALITY PROTEIN: tyrosine-protein kinase JAK2 [K04447; EC 2.7.10.2]
- SMAD4 (110198138): mothers against decapentaplegic homolog 4 [K04501]
- 110209670: transforming protein RhoA-like isoform X1 [K04513]
- RHOA (110216905): transforming protein RhoA [K04513]
- INS (110197190): insulin [K04526]
- INSR (110203364): insulin receptor isoform X1 [K04527; EC 2.7.10.1]
- GNAO1 (110193656): guanine nucleotide-binding protein G(o) subunit alpha isoform X1 [K04534]
- GNB1 (110200602): guanine nucleotide-binding protein G(I)/G(S)/G(T) subunit beta-1 [K04536]
- GNB2 (110202795): guanine nucleotide-binding protein G(I)/G(S)/G(T) subunit beta-2 [K04537]
- GNB4 (110204582): guanine nucleotide-binding protein subunit beta-4 [K04538]
- GNB5 (110204813): LOW QUALITY PROTEIN: guanine nucleotide-binding protein subunit beta-5 [K04539]
- GNG3 (110195466): guanine nucleotide-binding protein G(I)/G(S)/G(O) subunit gamma-3 [K04540]
- GNG4 (110217882): guanine nucleotide-binding protein G(I)/G(S)/G(O) subunit gamma-4 [K04541]
- GNG5 (110209930): guanine nucleotide-binding protein G(I)/G(S)/G(O) subunit gamma-5 [K04542]
- GNG7 (110223453): guanine nucleotide-binding protein G(I)/G(S)/G(O) subunit gamma-7 [K04543]
- GNG8 (110202405): guanine nucleotide-binding protein G(I)/G(S)/G(O) subunit gamma-8 isoform X1 [K04544]
- GNG10 (110198231): guanine nucleotide-binding protein G(I)/G(S)/G(O) subunit gamma-10 [K04545]
- GNG11 (110202413): guanine nucleotide-binding protein G(I)/G(S)/G(O) subunit gamma-11 [K04546]
- GNG13 (110222026): guanine nucleotide-binding protein G(I)/G(S)/G(O) subunit gamma-13 [K04547]
- GNGT1 (110202430): guanine nucleotide-binding protein G(T) subunit gamma-T1 [K04548]
- GNGT2 (110215704): guanine nucleotide-binding protein G(I)/G(S)/G(O) subunit gamma-T2 [K04549]
- CALCR (110202427): calcitonin receptor isoform X1 [K04576]
- CRHR1 (110215928): corticotropin-releasing factor receptor 1 isoform X1 [K04578]
- CRHR2 (110192979): corticotropin-releasing factor receptor 2 isoform X1 [K04579]
- GIPR (110203316): gastric inhibitory polypeptide receptor isoform X1 [K04580]
- GLP1R (110217162): glucagon-like peptide 1 receptor [K04581]
- GCGR (110218321): glucagon receptor [K04583]
- GHRHR (110192959): growth hormone-releasing hormone receptor [K04584]
- PTH1R (110216991): parathyroid hormone\/parathyroid hormone-related peptide receptor isoform X1 [K04585]
- VIPR1 (110217056): vasoactive intestinal polypeptide receptor 1 isoform X1 [K04589]
- VIPR2 (110211213): vasoactive intestinal polypeptide receptor 2 [K04590]
- GNAI1 (110206959): guanine nucleotide-binding protein G(i) subunit alpha-1 [K04630]
- GNAI2 (110216929): guanine nucleotide-binding protein G(i) subunit alpha-2 [K04630]
- GNAI3 (110218213): guanine nucleotide-binding protein G(k) subunit alpha isoform X1 [K04630]
- GNAS (110205152): guanine nucleotide-binding protein G(s) subunit alpha [K04632]
- GNAQ (110214560): guanine nucleotide-binding protein G(q) subunit alpha [K04634]
- GNA11 (110223412): guanine nucleotide-binding protein subunit alpha-11 [K04635]
- GNA14 (110214627): guanine nucleotide-binding protein subunit alpha-14 [K04636]
- GNA15 (110223486): guanine nucleotide-binding protein subunit alpha-15 [K04637]
- GNA13 (110218195): guanine nucleotide-binding protein subunit alpha-13 [K04639]
- AMH (110223516): muellerian-inhibiting factor [K04665]
- AMHR2 (110193965): anti-mullerian hormone receptor type-2 [K04672; EC 2.7.11.30]
- BMPR1A (110214020): bone morphogenetic protein receptor type-1A [K04673; EC 2.7.11.30]
- ACVR1 (110220739): activin receptor type-1 [K04675; EC 2.7.11.30]
- SMAD1 (110202285): mothers against decapentaplegic homolog 1 [K04676]
- STAT3 (110198372): signal transducer and activator of transcription 3 isoform X1 [K04692]
- MCHR2 (110216453): melanin-concentrating hormone receptor 2 [K05054]
- LEPR (110212977): leptin receptor [K05062]
- EPOR (110214315): erythropoietin receptor isoform X1 [K05079]
- GHR (110216101): growth hormone receptor [K05080]
- PRLR (110214629): LOW QUALITY PROTEIN: prolactin receptor [K05081]
- IGF1R (110192705): insulin-like growth factor 1 receptor [K05087; EC 2.7.10.1]
- CCK (110209126): cholecystokinin [K05226]
- POMC (110206520): pro-opiomelanocortin [K05228]
- PMCH (110205652): pro-MCH [K05229]
- SST (110210229): somatostatin [K05237]
- AVP (110221070): vasopressin-neurophysin 2-like [K05242]
- 110221127: vasopressin-neurophysin 2-like [K05242]
- 110221109: oxytocin-neurophysin 1-like [K05243]
- OXT (110221128): oxytocin-neurophysin 1 [K05243]
- FSHB (110192607): follitropin subunit beta [K05250]
- TSHB (110216823): thyrotropin subunit beta [K05251]
- GNRH1 (110218471): progonadoliberin-1 [K05252]
- GNRH2 (110221117): progonadoliberin-2 [K05252]
- TRH (110204841): thyrotropin releasing hormone [K05253]
- GHRL (110204869): appetite-regulating hormone isoform X1 [K05254]
- CRH (110219041): corticoliberin [K05256]
- UCN3 (110199014): urocortin-3 isoform X1 [K05257]
- UCN2 (110217086): urocortin-2 [K05257]
- GIP (110215756): gastric inhibitory polypeptide [K05258]
- GCG (110220711): glucagon isoform X1 [K05259]
- GHRH (110211458): somatoliberin [K05260]
- PTH (110218925): parathyroid hormone [K05261]
- VIP (110208655): LOW QUALITY PROTEIN: VIP peptides [K05264]
- MLN (110217319): promotilin [K05265]
- MLNR (110213459): motilin receptor [K05266]
- PRLH (110198011): prolactin-releasing peptide [K05269]
- LEP (110219143): leptin [K05424]
- EPO (110202831): erythropoietin [K05437]
- 110215837: somatotropin [K05438]
- PRL (110208793): prolactin [K05439]
- IGF1 (110205653): insulin-like growth factor I isoform X1 [K05459]
- THRA (110215669): thyroid hormone receptor alpha isoform X1 [K05547]
- SRC (110211455): proto-oncogene tyrosine-protein kinase Src isoform X1 [K05704; EC 2.7.10.2]
- DRD5 (110212185): LOW QUALITY PROTEIN: D(1B) dopamine receptor [K05840]
- PLCB3 (110195440): LOW QUALITY PROTEIN: 1-phosphatidylinositol 4,5-bisphosphate phosphodiesterase beta-3 [K05858; EC 3.1.4.11]
- PLCB1 (110207938): 1-phosphatidylinositol 4,5-bisphosphate phosphodiesterase beta-1 isoform X1 [K05858; EC 3.1.4.11]
- PLCB4 (110207974): 1-phosphatidylinositol 4,5-bisphosphate phosphodiesterase beta-4 isoform X1 [K05858; EC 3.1.4.11]
- PLCB2 (110223673): 1-phosphatidylinositol 4,5-bisphosphate phosphodiesterase beta-2 isoform X1 [K05858; EC 3.1.4.11]
- ITGAV (110201716): integrin alpha-V [K06487]
- ITGB3 (110215904): integrin beta-3 [K06493]
- THPO (110221303): thrombopoietin isoform X1 [K06854]
- IRS4 (110194742): insulin receptor substrate 2 [K07187]
- IRS2 (110196696): insulin receptor substrate 2 [K07187]
- ADIPOQ (110221313): adiponectin [K07296]
- ADIPOR2 (110218741): adiponectin receptor [K07297]
- ADIPOR1 (110219592): adiponectin receptor [K07297]
- STK11 (110223520): serine/threonine-protein kinase STK11 isoform X1 [K07298; EC 2.7.11.1]
- PRKG1 (110199927): cGMP-dependent protein kinase 1 [K07376; EC 2.7.11.12]
- GNB3 (110213789): guanine nucleotide-binding protein G(I)/G(S)/G(T) subunit beta-3 [K07825]
- RAPGEF3 (110201486): rap guanine nucleotide exchange factor 3 isoform X1 [K08014]
- IAPP (110213753): islet amyloid polypeptide isoform X1 [K08039]
- ADCY1 (110197533): adenylate cyclase type 1 [K08041; EC 4.6.1.1]
- ADCY2 (110220436): adenylate cyclase type 2 [K08042; EC 4.6.1.1]
- ADCY3 (110206523): LOW QUALITY PROTEIN: adenylate cyclase type 3 [K08043; EC 4.6.1.1]
- ADCY4 (110197384): adenylate cyclase type 4 isoform X1 [K08044; EC 4.6.1.1]
- ADCY5 (110208122): LOW QUALITY PROTEIN: adenylate cyclase type 5 [K08045; EC 4.6.1.1]
- ADCY6 (110201474): LOW QUALITY PROTEIN: adenylate cyclase type 6 [K08046; EC 4.6.1.1]
- ADCY7 (110207473): adenylate cyclase type 7 isoform X1 [K08047; EC 4.6.1.1]
- ADCY8 (110216073): LOW QUALITY PROTEIN: adenylate cyclase type 8 [K08048; EC 4.6.1.1]
- ADCY9 (110214660): LOW QUALITY PROTEIN: adenylate cyclase type 9 [K08049; EC 4.6.1.1]
- SLC16A10 (110222925): monocarboxylate transporter 10 [K08187]
- SLC16A2 (110193018): monocarboxylate transporter 8 [K08231]
- THRB (110197307): thyroid hormone receptor beta isoform X1 [K08362]
- RAMP1 (110198077): receptor activity-modifying protein 1 [K08447]
- RAMP2 (110198483): receptor activity-modifying protein 2 [K08448]
- RAMP3 (110197557): receptor activity-modifying protein 3 [K08449]
- 110219772: lutropin subunit beta [K08521]
- CGA (110200891): glycoprotein hormones alpha chain [K08522]
- ESR1 (110208556): LOW QUALITY PROTEIN: estrogen receptor [K08550]
- ESR2 (110208475): LOW QUALITY PROTEIN: estrogen receptor beta [K08551]
- APPL1 (110195969): DCC-interacting protein 13 alpha [K08733]
- SLCO1C1 (110213876): solute carrier organic anion transporter family member 1C1 isoform X1 [K08747]
- AGT (110217880): angiotensinogen [K09821]
- 110198414: LOW QUALITY PROTEIN: signal transducer and activator of transcription 5A-like [K11223]
- STAT5B (110198412): signal transducer and activator of transcription 5B isoform X1 [K11224]
- GUCY2C (110213823): heat-stable enterotoxin receptor isoform X1 [K12320; EC 4.6.1.2]
- NPR1 (110211999): atrial natriuretic peptide receptor 1 [K12323; EC 4.6.1.2]
- 110200851: atrial natriuretic peptide receptor 1-like [K12324; EC 4.6.1.2]
- NPR2 (110201433): atrial natriuretic peptide receptor 2 isoform X1 [K12324; EC 4.6.1.2]
- NPR3 (110214422): atrial natriuretic peptide clearance receptor [K12325]
- CALCB (110221133): calcitonin gene-related peptide 2 isoform X1 [K12332]
- NPPA (110197963): natriuretic peptides A isoform X1 [K12334]
- NPPB (110203113): natriuretic peptides B [K12335]
- NPPC (110198074): C-type natriuretic peptide [K12336]
- NOS1 (110222812): LOW QUALITY PROTEIN: nitric oxide synthase, brain [K13240; EC 1.14.13.39]
- 110203169: bone morphogenetic protein receptor type-1B-like [K13578; EC 2.7.11.30]
- 110203408: LOW QUALITY PROTEIN: bone morphogenetic protein receptor type-1B-like [K13578; EC 2.7.11.30]
- 110203555: bone morphogenetic protein receptor type-1B-like [K13578; EC 2.7.11.30]
- BMPR1B (110223068): bone morphogenetic protein receptor type-1B isoform X1 [K13578; EC 2.7.11.30]
- GAST (110198481): gastrin [K13768]
- IGF2 (110197133): insulin-like growth factor II isoform X1 [K13769]
- LOC110213019 (110213019): solute carrier family 40 member 1-like [K14685]
- SLC40A1 (110213265): LOW QUALITY PROTEIN: solute carrier family 40 member 1 [K14685]
- HEPH (110194745): LOW QUALITY PROTEIN: hephaestin [K14735; EC 1.16.3.1]
- HEPHL1 (110218178): LOW QUALITY PROTEIN: hephaestin-like protein 1 [K14735; EC 1.16.3.1]
- PDYN (110193721): proenkephalin-B [K15840]
- IRS1 (110200253): insulin receptor substrate 1 [K16172]
- SMAD5 (110211743): mothers against decapentaplegic homolog 5 [K16790]
- SMAD9 (110195225): mothers against decapentaplegic homolog 9 [K16791]
- DIO2 (110200922): type II thyroxine 5'-deiodinase [K17904; EC 1.21.99.4]
- PENK (110221411): proenkephalin-A [K18832]
- PRKG2 (110209720): cGMP-dependent protein kinase 2 [K19477; EC 2.7.11.12]
- PTHLH (110201499): parathyroid hormone-related protein isoform X1 [K22608]
- 110217265: parathyroid hormone-like [K22608]
- HAMP (110201960): hepcidin [K23106]
- UCN (110206475): urocortin [K23142]
- GUCA2B (110205986): guanylate cyclase activator 2 [K25556]
- GUCA2A (110206030): guanylate cyclase activator 2 [K25556]
- PNOC (110209896): prepronociceptin [K25696]
